A KEGG organism pathway
Organism: Lysinibacter sp. HNR (Prokaryotes > Bacteria > Actinomycetota > Lysinibacter)
The steps and any description are KEGG's general ones. This genome's genes are matched to them by orthology.
Only part of this genome's gene assignments is listed here.

## Reactions
Digalactosylceramide => Galactosylceramide. Digalactosylceramide + H2O <=> Galactosylceramide + D-Galactose (R04019, EC 3.2.1.22). Catalysed by alpha-galactosidase: FrondiHNR_11085.
alpha-D-Galactosyl-(1->4)-beta-D-galactosyl-(1->4)-beta-D-glucosyl-(1<->1)-ceramide => Lactosylceramide. alpha-D-Galactosyl-(1->4)-beta-D-galactosyl-(1->4)-beta-D-glucosyl-(1<->1)-ceramide + H2O <=> D-Galactose + Lactosylceramide (R03618, EC 3.2.1.22). Catalysed by alpha-galactosidase: FrondiHNR_11085.

The pathway described above: Sphingolipid metabolism - Lysinibacter sp. HNR
KEGG pathway lyh00600
Class: Metabolism > Lipid metabolism
